# Enzyme classification > EC_3 hydrolases

Organism: Amborella trichopoda
Source: MapMan bin assignment (PLAZA 5.0)

Enzyme classification > EC_3 hydrolases > EC_3.1 hydrolase acting on ester bond (11):
- ATR0705G086
- ATR0001G034
- ATR0693G406
- ATR0057G087
- ATR0006G082
- ATR1134G105
- ATR0767G009
- ATR1125G090
- ATR0721G011
- ATR0037G022
- ATR1125G039

Enzyme classification > EC_3 hydrolases > EC_3.2 glycosylase (133):
ATR0006G019 ATR0006G038 ATR0006G054 ATR0049G046 ATR0049G054 ATR0049G061 ATR0049G068 ATR0049G083 ATR0051G001 ATR0059G016 ATR0064G104 ATR0069G011 ATR0069G050 ATR0090G042 ATR0124G019 ATR0124G044 ATR0130G003 ATR0171G003 ATR0171G024 ATR0177G009 ATR0184G031 ATR0208G019 ATR0301G001 ATR0320G034 ATR0320G036
ATR0322G003 ATR0322G013 ATR0322G024 ATR0322G027 ATR0322G039 ATR0322G056 ATR0379G001 ATR0559G111 ATR0559G226 ATR0559G354 ATR0561G123 ATR0561G234 ATR0580G017 ATR0580G031 ATR0580G051 ATR0580G095 ATR0580G099 ATR0580G264 ATR0580G282 ATR0580G365 ATR0580G374 ATR0580G438 ATR0582G062 ATR0582G067 ATR0582G243
ATR0598G015 ATR0605G022 ATR0605G050 ATR0605G145 ATR0605G167 ATR0605G221 ATR0605G252 ATR0605G348 ATR0605G349 ATR0618G300 ATR0618G314 ATR0626G135 ATR0626G266 ATR0629G001 ATR0661G152 ATR0665G121 ATR0680G052 ATR0680G133 ATR0680G222 ATR0681G107 ATR0681G147 ATR0681G180 ATR0681G365 ATR0686G082 ATR0686G099
ATR0686G148 ATR0693G120 ATR0693G359 ATR0693G423 ATR0693G426 ATR0697G005 ATR0697G010 ATR0697G011 ATR0697G245 ATR0705G040 ATR0706G080 ATR0706G187 ATR0721G021 ATR0721G022 ATR0721G057 ATR0721G111 ATR0721G132 ATR0723G074 ATR0724G033 ATR0724G063 ATR0730G062 ATR0733G020 ATR0733G209 ATR0733G250 ATR0743G082
ATR0743G238 ATR0751G198 ATR0752G093 ATR0757G112 ATR0757G132 ATR0763G269 ATR0776G002 ATR0796G141 ATR0796G200 ATR0796G277 ATR0796G293 ATR0804G006 ATR0807G050 ATR0807G131 ATR0807G190 ATR0829G165 ATR0842G001 ATR0860G001 ATR0886G001 ATR0909G001 ATR0987G011 ATR1088G028 ATR1091G067 ATR1091G098 ATR1096G010
ATR1096G025 ATR1096G028 ATR1096G059 ATR1096G104 ATR1096G112 ATR1101G046 ATR1120G091 ATR1156G068

Enzyme classification > EC_3 hydrolases > EC_3.4 hydrolase acting on peptide bond (peptidase) (24):
ATR1101G032 ATR0767G136 ATR0950G014 ATR0030G041 ATR0751G157 ATR0665G081 ATR0680G393 ATR0561G005 ATR1101G067 ATR1101G025 ATR0680G383 ATR0057G117 ATR0602G123 ATR0751G225 ATR0618G083 ATR0010G004 ATR0950G013 ATR0751G038 ATR0733G109 ATR0661G331 ATR0602G297 ATR0751G213 ATR0665G110 ATR0332G052

Enzyme classification > EC_3 hydrolases > EC_3.5 hydrolase acting on carbon-nitrogen bond, other than peptide bond (5):
- ATR0062G001
- ATR0193G018
- ATR0193G050
- ATR0605G181
- ATR0661G027

Enzyme classification > EC_3 hydrolases > EC_3.6 hydrolase acting on acid anhydride (23):
ATR0068G001, ATR0068G044, ATR0087G006, ATR0088G035, ATR0111G003, ATR0122G026, ATR0171G014, ATR0307G077, ATR0620G116, ATR0680G328, ATR0681G010, ATR0686G066, ATR0730G154, ATR0736G020, ATR0743G223, ATR0752G014, ATR0752G024, ATR0752G186, ATR0752G209, ATR0757G121, ATR1149G002, ATR1152G063, ATR1156G006

Identifier: 50.3
Parent bin: Enzyme classification
Child terms with annotated genes: Enzyme classification > EC_3 hydrolases > EC_3.1 hydrolase acting on ester bond (11); Enzyme classification > EC_3 hydrolases > EC_3.2 glycosylase (133); Enzyme classification > EC_3 hydrolases > EC_3.4 hydrolase acting on peptide bond (peptidase) (24); Enzyme classification > EC_3 hydrolases > EC_3.5 hydrolase acting on carbon-nitrogen bond, other than peptide bond (5); Enzyme classification > EC_3 hydrolases > EC_3.6 hydrolase acting on acid anhydride (23)
